Pathway: Methane metabolism - Thermoactinomyces vulgaris
KEGG pathway tvu00680
Organism: Thermoactinomyces vulgaris (Prokaryotes > Bacteria > Bacilli > Thermoactinomyces)
Genes are placed on KEGG's reference pathway by orthology. The organism may not use every step.
Class: Metabolism > Energy metabolism

Formaldehyde assimilation, ribulose monophosphate pathway (module M00345, complete in this genome):
1. D-Ribulose 5-phosphate + Formaldehyde <=> D-arabino-Hex-3-ulose 6-phosphate (R05338, EC 4.1.2.43). Catalysed by 3-hexulose-6-phosphate synthase: AB849_007475.
2. D-arabino-Hex-3-ulose 6-phosphate <=> D-Fructose 6-phosphate (R05339, EC 5.3.1.27). Catalysed by 6-phospho-3-hexuloisomerase: hxlB (AB849_007480).
3. D-Fructose 6-phosphate => D-Fructose 1,6-bisphosphate. ATP + D-Fructose 6-phosphate <=> ADP + D-Fructose 1,6-bisphosphate (R00756, EC 2.7.1.11). Catalysed by 6-phosphofructokinase 1: pfkA (AB849_001220).
4. D-Fructose 1,6-bisphosphate <=> D-Glyceraldehyde 3-phosphate. D-Fructose 1,6-bisphosphate <=> Glycerone phosphate + D-Glyceraldehyde 3-phosphate (R01068, EC 4.1.2.13). Catalysed by fructose-bisphosphate aldolase, class II: AB849_005255.

Further reactions:
  Glycine => L-Serine. 5,10-Methylenetetrahydrofolate + Glycine + H2O <=> Tetrahydrofolate + L-Serine (R00945, EC 2.1.2.1). Catalysed by glycine hydroxymethyltransferase: AB849_005345.
  2-Phospho-D-glycerate <=> Phosphoenolpyruvate. 2-Phospho-D-glycerate <=> Phosphoenolpyruvate + H2O (R00658, EC 4.2.1.11). Catalysed by enolase 1/2/3: AB849_006030.
  Oxaloacetate => (S)-Malate. (S)-Malate + NAD+ <=> Oxaloacetate + NADH + H+ (R00342, EC 1.1.1.37). Catalysed by malate dehydrogenase: mdh (AB849_001185).
  Acetate <=> Acetyl phosphate. ATP + Acetate <=> ADP + Acetyl phosphate (R00315, EC 2.7.2.1). Catalysed by acetate kinase: AB849_011605.
  Acetate <=> Acetyl-CoA. ATP + Acetate + CoA <=> AMP + Diphosphate + Acetyl-CoA (R00235, EC 6.2.1.1). Catalysed by acetyl-CoA synthetase: AB849_007120, acsA (AB849_007700), AB849_008100.
  Phosphoenolpyruvate => (2R)-O-Phospho-3-sulfolactate. (2R)-O-Phospho-3-sulfolactate <=> Sulfite + Phosphoenolpyruvate (R07476, EC 4.4.1.19). Catalysed by phosphosulfolactate synthase: AB849_012595.
  (2R)-3-Sulfolactate => 3-Sulfopyruvate. (2R)-3-Sulfolactate + NAD+ <=> 3-Sulfopyruvate + NADH + H+ (R07136, EC 1.1.1.37). Catalysed by malate dehydrogenase: mdh.
  D-Fructose 1,6-bisphosphate => D-Fructose 6-phosphate. D-Fructose 1,6-bisphosphate + H2O <=> D-Fructose 6-phosphate + Orthophosphate (R00762, EC 3.1.3.11). Catalysed by fructose-1,6-bisphosphatase II: glpX (AB849_005265).
  3-Phospho-D-glycerate => 3-Phosphonooxypyruvate. 3-Phospho-D-glycerate + NAD+ <=> 3-Phosphonooxypyruvate + NADH + H+ (R01513, EC 1.1.1.95). Catalysed by D-3-phosphoglycerate dehydrogenase / 2-oxoglutarate reductase: AB849_012140.
  L-Serine => 5,10-Methylenetetrahydromethanopterin. L-Serine + 5,6,7,8-Tetrahydromethanopterin <=> 5,10-Methylenetetrahydromethanopterin + Glycine + H2O (R09099, EC 2.1.2.1). Catalysed by glycine hydroxymethyltransferase: AB849_005345.
  2-Phospho-D-glycerate <=> 3-Phospho-D-glycerate (R01518, EC 5.4.2.11, 5.4.2.12). Catalysed by 2,3-bisphosphoglycerate-independent phosphoglycerate mutase: AB849_006025; 2,3-bisphosphoglycerate-dependent phosphoglycerate mutase: AB849_007750.
  Methylamine => N-Methyl-L-glutamate. Methylamine + L-Glutamate <=> Ammonia + N-Methyl-L-glutamate (R01586, EC 2.1.1.21). Catalysed by methylamine---glutamate N-methyltransferase subunit C: AB849_010320.

Modules complete in this genome:
  Formaldehyde assimilation, ribulose monophosphate pathway (M00345)
